Glutathione biosynthesis in Dinoponera quadriceps

Class: Sulfur metabolism. Proteins placed by automatic annotation (unreviewed entries).

Sub-pathway: glutathione from L-cysteine and L-glutamate
Step 1 of 2: glutamate--cysteine ligase (EC 6.3.2.2). Genes: LOC106752239 (A0A6P3YFR0)
  L-cysteine + L-glutamate + ATP = gamma-L-glutamyl-L-cysteine + ADP + phosphate + H(+) [RHEA:13285]
Step 2 of 2: glutathione synthase (EC 6.3.2.3). Genes: LOC106745223 (A0A6P3XCX8)
  gamma-L-glutamyl-L-cysteine + glycine + ATP = glutathione + ADP + phosphate + H(+) [RHEA:13557]
Step 2 of 2: glutathione synthase (EC 6.3.2.3). Genes: LOC106745911 (A0A6P3XG50)
  gamma-L-glutamyl-L-cysteine + glycine + ATP = glutathione + ADP + phosphate + H(+) [RHEA:13557]
  gamma-L-glutamyl-(2S)-2-aminobutanoate + glycine + ATP = ophthalmate + ADP + phosphate + H(+) [RHEA:72075]

Not placed at a step:
Other members. Genes: LOC106750611 (A0A6P3Y6Q1)
